Organism: Occultella kanbiaonis HY044, genome GCF_009708215.1 (Actinomycetota); 11 of 14 orthologous groups of one pathway present.

- GlnS, Glutamyl-tRNA synthetase (COG0008; EC 6.1.1.17): GKS42_RS16895 (WP_154794885.1, 501 aa)
  tRNA(Glu) + L-glutamate + ATP = L-glutamyl-tRNA(Glu) + AMP + diphosphate
- HemA, Glutamyl-tRNA reductase (COG0373; EC 1.2.1.70): GKS42_RS17105 (WP_232847713.1, 421 aa)
  (S)-4-amino-5-oxopentanoate + tRNA(Glu) + NADP(+) = L-glutamyl-tRNA(Glu) + NADPH + H(+)
- HemL, Glutamate-1-semialdehyde aminotransferase (COG0001; EC 5.4.3.8): GKS42_RS17055 (WP_154794915.1, 435 aa)
  (S)-4-amino-5-oxopentanoate = 5-aminolevulinate
- HemB, Delta-aminolevulinic acid dehydratase (porphobilinogen synthase) (COG0113; EC 4.2.1.24): GKS42_RS17060 (WP_174791088.1, 330 aa)
  2 5-aminolevulinate = porphobilinogen + 2 H2O + H(+)
- HemC, Porphobilinogen deaminase (COG0181; EC 2.5.1.61): GKS42_RS17070 (WP_154794917.1, 306 aa)
  4 porphobilinogen + H2O = hydroxymethylbilane + 4 NH4(+)
- HemD, Uroporphyrinogen-III synthase (COG1587; EC 4.2.1.75): GKS42_RS08520 (WP_154796609.1, 360 aa), GKS42_RS17065 (WP_154794916.1, 251 aa)
  hydroxymethylbilane = uroporphyrinogen III + H2O
- HemE, Uroporphyrinogen-III decarboxylase (COG0407; EC 4.1.1.37): GKS42_RS17090 (WP_154794920.1, 371 aa)
  uroporphyrinogen III + 4 H(+) = coproporphyrinogen III + 4 CO2
- HemN, Coproporphyrinogen III oxidase, SAM-dependent (COG0635; EC 1.3.98.3): GKS42_RS15750 (WP_154794687.1, 394 aa)
  coproporphyrinogen III + 2 S-adenosyl-L-methionine = protoporphyrinogen IX + 2 5'-deoxyadenosine + 2 L-methionine + 2 CO2
- FldA, Protoporphyrinogen IX dehydrogenase (menaquionone) (COG0716; EC 1.3.5.3): GKS42_RS11080 (WP_154793870.1, 170 aa)
  protoporphyrinogen IX + 3 a quinone = protoporphyrin IX + 3 a quinol
- HemY, Protoporphyrinogen IX oxidase (COG1232; EC 1.3.3.4): GKS42_RS17085 (WP_154794919.1, 478 aa)
  protoporphyrinogen IX + 3 O2 = protoporphyrin IX + 3 H2O2
- HemH, Protoheme ferro-lyase (ferrochelatase) (COG0276; EC 4.99.1.1): GKS42_RS17075 (WP_154796787.1, 385 aa)
Not found in this genome: HemF (COG0408), HemJ (COG1981), CysG2 (COG1648)

Pathway or system: Heme biosynthesis.
